EMBL GEMs Porphyromonas catoniae ATCC 51270: NAD Metabolism
Organism: Porphyromonas catoniae ATCC 51270
6 reactions and 3 genes.
The model file names no subsystems; reactions are grouped by the subsystem or pathway that their identifiers have in BiGG, VMH, KEGG or MetaCyc, so a group may be only a fragment of its pathway.

1. Nicotinate-mononucleotide adenylyltransferase (NADS2), EC 6.3.5.1
   ATP + Deamino-NAD+ + L-Glutamine + H2O -> AMP + L-Glutamate + H+ + NAD+ + Diphosphate  (cytosol)
   Genes: WP_044168114.1

2. Nicotinamide ribonucleotide phosphohydrolase (NMNHYD), EC 3.1.3.5
   H2O + NMN -> Phosphate + N Ribosylnicotinamide C11H15N2O5  (cytosol)
   Genes: WP_005467958.1

3. Purine nucleoside phosphorylase (PNP), EC 2.4.2.1
   Phosphate + N Ribosylnicotinamide C11H15N2O5 <-> H+ + Nicotinamide + Alpha-D-Ribose 1-phosphate  (cytosol)
   Genes: WP_005467572.1

4. Nucleotide phosphatase (NP1), EC 2.4.2.1
   H+ + Nicotinate + Alpha-D-Ribose 1-phosphate -> Phosphate + Nicotinate D-ribonucleoside  (cytosol)
   Genes: WP_005467572.1

5. Nicotinate D-ribonucleotide synthase (ATP) (NICRNS), EC 2.7.1.173
   ATP + Nicotinate D-ribonucleoside -> ADP + H+ + Nicotinate D-ribonucleotide  (cytosol)

6. 5'-nucleotidase (NT5C), EC 3.1.3.5
   H2O + Nicotinate D-ribonucleotide -> Phosphate + Nicotinate D-ribonucleoside  (cytosol)
   Genes: WP_005467958.1